FAD biosynthesis in Shewanella sediminis HAW-EB3

Class: Cofactor biosynthesis. Proteins placed by automatic annotation (unreviewed entries).

Sub-pathway: FAD from FMN
Step 1 of 1: FAD synthase (EC 2.7.7.2); riboflavin kinase (EC 2.7.1.26). Genes: Ssed_1193 (A8FSI1)
  FMN + ATP + H(+) = FAD + diphosphate [RHEA:17237]
  riboflavin + ATP = FMN + ADP + H(+) [RHEA:14357]
